DTTP biosynthesis in Oceanobacillus arenosus

Class: Pyrimidine metabolism. Proteins placed by automatic annotation (unreviewed entries).

Member: thymidylate synthase (EC 2.1.1.45). Genes: thyA (CWR48_07780, A0A3D8PTY1)
  dUMP + (6R)-5,10-methylene-5,6,7,8-tetrahydrofolate = 7,8-dihydrofolate + dTMP [RHEA:12104]
